Organism: Roseovarius bejariae. Proteins placed by automatic annotation (unreviewed entries).

Member. Genes: FDP25_11715 (A0A844CMT1)
  apo-[peptidyl-carrier protein] + CoA = holo-[peptidyl-carrier protein] + adenosine 3',5'-bisphosphate + H(+) [RHEA:46228]
  apo-[aryl-carrier protein] + CoA = holo-[aryl-carrier protein] + adenosine 3',5'-bisphosphate + H(+) [RHEA:48404]

Pathway: enterobactin biosynthesis (siderophore biosynthesis) in Roseovarius bejariae.
